MapMan bin: Lipid metabolism > fatty acid biosynthesis > acetyl-CoA generation > plastidial pyruvate dehydrogenase complex
Species: Panicum hallii
Database: MapMan bin assignment (PLAZA 5.0)
Identifier: 5.1.2.2
Parent bin: Lipid metabolism > fatty acid biosynthesis > acetyl-CoA generation
Child terms with annotated genes: Lipid metabolism > fatty acid biosynthesis > acetyl-CoA generation > plastidial pyruvate dehydrogenase complex > E1 pyruvate dehydrogenase subcomplex (3); Lipid metabolism > fatty acid biosynthesis > acetyl-CoA generation > plastidial pyruvate dehydrogenase complex > dihydrolipoamide acetyltransferase component E2 (3); Lipid metabolism > fatty acid biosynthesis > acetyl-CoA generation > plastidial pyruvate dehydrogenase complex > dihydrolipoamide dehydrogenase component E3 (2)

Lipid metabolism > fatty acid biosynthesis > acetyl-CoA generation > plastidial pyruvate dehydrogenase complex > E1 pyruvate dehydrogenase subcomplex (3):
Pahal.9G153400, Pahal.3G500000, Pahal.9G024700

Lipid metabolism > fatty acid biosynthesis > acetyl-CoA generation > plastidial pyruvate dehydrogenase complex > dihydrolipoamide acetyltransferase component E2 (3):
Pahal.2G260000, Pahal.3G049700, Pahal.6G208800

Lipid metabolism > fatty acid biosynthesis > acetyl-CoA generation > plastidial pyruvate dehydrogenase complex > dihydrolipoamide dehydrogenase component E3 (2):
Pahal.3G127800, Pahal.5G342600
